Protein glycosylation in Thermochromatium tepidum ATCC 43061

Class: Protein modification. Proteins placed by automatic annotation (unreviewed entries).

Other members. Genes: E6P07_05855 (A0A6I6DY78), E6P07_05850 (A0A6I6EB63)
